Vibrio_splendidus_S51_bc46_testmultiplegenomes (TheMEMOLab/SalmonMicrobialGenomeAtlas_SMGA): genome-scale metabolic model of Vibrio splendidus
File Vibrio_splendidus_S51_bc46_testmultiplegenomes.mat in the GitHub repository TheMEMOLab/SalmonMicrobialGenomeAtlas_SMGA.
Created by DEMETER, Molecular Systems Physiology group

The model has 1348 reactions, 1141 metabolites and 1068 genes. Metabolites by compartment: cytosol 1024, extracellular space 117.

Subsystems (reactions, genes):
- Glycerophospholipid metabolism: 151, 28
- Transport, extracellular: 138, 217
- Exchange/demand reaction: 126, 105
- Nucleotide interconversion: 85, 60
- Fatty acid synthesis: 83, 26
- Glycolysis/gluconeogenesis: 37, 39
- Cell wall biosynthesis: 34, 26
- Lipopolysaccharide biosynthesis: 30, 17
- Pyruvate metabolism: 26, 36
- Glycine, serine, alanine, and threonine metabolism: 26, 36
- Methionine and cysteine metabolism: 25, 32
- Folate metabolism: 23, 25
- Fatty acid oxidation: 22, 12
- Ubiquinone and other terpenoid-quinone biosynthesis: 22, 16
- Arginine and proline metabolism: 22, 31
- Pyrimidine synthesis: 22, 12
- Reactions with no subsystem: 22, 42
- Valine, leucine, and isoleucine metabolism: 20, 18
- Pentose phosphate pathway: 19, 20
- Citric acid cycle: 18, 20
- Vitamin B12 metabolism: 18, 15
- Peptide metabolism: 18, 5
- NAD metabolism: 18, 22
- Phenylalanine metabolism: 17, 22
- Purine synthesis: 15, 14
- Histidine metabolism: 15, 17
- Purine catabolism: 14, 21
- Pyrimidine catabolism: 13, 13
- Pentose and glucuronate interconversions: 13, 16
- Terpenoid backbone biosynthesis: 13, 9
- CoA synthesis: 12, 9
- Alanine and aspartate metabolism: 12, 16
- Glyoxylate and dicarboxylate metabolism: 11, 19
- Vitamin B6 metabolism: 11, 8
- Glutamate metabolism: 11, 17
- Starch and sucrose metabolism: 11, 7
- Tyrosine metabolism: 10, 14
- Tryptophan metabolism: 10, 10
- Vitamin B2 metabolism: 10, 17
- Lysine metabolism: 10, 7
- Propanoate metabolism: 9, 13
- Aminosugar metabolism: 9, 14
- Thiamine metabolism: 9, 8
- Heme synthesis: 9, 9
- Glutathione metabolism: 8, 13
- Fructose and mannose metabolism: 8, 10
- Biotin metabolism: 6, 6
- Galactose metabolism: 6, 9
- Sulfur metabolism: 6, 8
- Butanoate metabolism: 5, 7
- Urea cycle: 5, 15
- Cholesterol metabolism: 5, 4
- Nucleotide salvage pathway: 4, 4
- Tetrahydrobiopterin metabolism: 4, 4
- Plant polysaccharide degradation: 4, 3
- Unassigned: 4, 3
- Beta-alanine metabolism: 3, 4
- Oxidative phosphorylation: 3, 4
- Nitrogen metabolism: 3, 2
- Inositol phosphate metabolism: 3, 1
- ROS detoxification: 3, 4
- Benzoate degradation: 2, 3
- Methane metabolism: 2, 1
- Nucleotide sugar metabolism: 2, 0
- Histone phosphorylation: 2, 5
- Others: 2, 3
- Aminobenzoate degradation: 1, 3
- Phosphonate and phosphinate metabolism: 1, 1
- Ascorbate and aldarate metabolism: 1, 1
- Miscellaneous: 1, 1
- Biosynthesis of siderophore group nonribosomal peptides: 1, 3
- Squalene and cholesterol synthesis: 1, 1
- Aminophosphonate metabolism: 1, 1
- Lipoate metabolism: 1, 1
- Selenoamino acid metabolism: 1, 1